AGORA2 Eggerthella lenta Valencia: Fructose and mannose metabolism
Organism: Eggerthella lenta Valencia
7 reactions and 14 genes.

- ATP + Erythritol <=> ADP + D-Erythritol 4-phosphate in the cytosol. ATP:erythritol 4-phosphotransferase, encoded by Eggerthella_lenta_Valencia.CDS.718_CDS or Eggerthella_lenta_Valencia.CDS.718.
- D-Fructose 1-phosphate <=> Dihydroxyacetone phosphate + D-Glyceraldehyde in the cytosol. D-Fructose 1-Phosphate D-Glyceraldehyde-3-Phosphate-Lyase (EC 4.1.2.13), encoded by Eggerthella_lenta_Valencia.CDS.57_CDS or Eggerthella_lenta_Valencia.CDS.57. Rhea 30854; KEGG R02568; MetaNetX MNXR99460.
- L-Rhamnulose 1-phosphate <=> Dihydroxyacetone phosphate + (S)-lactaldehyde in the cytosol. Rhamnulose-1-phosphate aldolase (EC 4.1.2.19), encoded by Eggerthella_lenta_Valencia.CDS.1642_CDS or Eggerthella_lenta_Valencia.CDS.1642. MetaNetX MNXR84117.
- beta-D-fructofuranose 2,6-bisphosphate(4-) + H2O => D-Fructose 6-phosphate + phosphate in the cytosol. Fructose-2, 6-Bisphosphate 2-Phosphatase (EC 3.1.3.46), encoded by Eggerthella_lenta_Valencia.CDS.1925_CDS or Eggerthella_lenta_Valencia.CDS.1925. KEGG R02731; MetaNetX MNXR99466.
- NAD+ + D-Sorbitol 6-phosphate <=> D-Fructose 6-phosphate + H+ + NADH in the cytosol. sorbitol-6-phosphate dehydrogenase (EC 1.1.1.140), encoded by (Eggerthella_lenta_Valencia.CDS.163 or Eggerthella_lenta_Valencia.CDS.163_CDS) or (Eggerthella_lenta_Valencia.CDS.163_CDS or Eggerthella_lenta_Valencia.CDS.163). MetaNetX MNXR84172.
- H2O + NAD+ + Salicylaldehyde <=> 2 H+ + NADH + Salicylic acid, o-Hydroxybenzoic acid in the cytosol. salicylaldehyde:NAD+ oxidoreductase, encoded by Eggerthella_lenta_Valencia.CDS.889 or Eggerthella_lenta_Valencia.CDS.889_CDS.
- D-glucose <=> D-Fructose in the cytosol. xylose isomerase (EC 5.3.1.5), encoded by Eggerthella_lenta_Valencia.CDS.2852 or Eggerthella_lenta_Valencia.CDS.2852_CDS. MetaNetX MNXR93649.

Genes: Eggerthella_lenta_Valencia.CDS.718_CDS, Eggerthella_lenta_Valencia.CDS.718, Eggerthella_lenta_Valencia.CDS.57_CDS, Eggerthella_lenta_Valencia.CDS.57, Eggerthella_lenta_Valencia.CDS.1925_CDS, Eggerthella_lenta_Valencia.CDS.1925, Eggerthella_lenta_Valencia.CDS.1642_CDS, Eggerthella_lenta_Valencia.CDS.1642, Eggerthella_lenta_Valencia.CDS.163, Eggerthella_lenta_Valencia.CDS.163_CDS, Eggerthella_lenta_Valencia.CDS.889, Eggerthella_lenta_Valencia.CDS.889_CDS, Eggerthella_lenta_Valencia.CDS.2852, Eggerthella_lenta_Valencia.CDS.2852_CDS